Nitrogen metabolism - Paucilactobacillus hokkaidonensis
KEGG pathway lho00910
Organism: Paucilactobacillus hokkaidonensis (Prokaryotes > Bacteria > Bacilli > Paucilactobacillus)
Genes are placed on KEGG's reference pathway by orthology. The organism may not use every step.
Only part of this genome's gene assignments is listed here.
Class: Metabolism > Energy metabolism

## Reactions
  Nitric oxide => Nitrous oxide. 2 Nitric oxide + 2 Ferrocytochrome c + 2 H+ <=> Nitrous oxide + 2 Ferricytochrome c + H2O (R00294, EC 1.7.2.5). Catalysed by nitric oxide reductase subunit B: LOOC260_118940.
  Ammonia => L-Glutamine. ATP + L-Glutamate + Ammonia <=> ADP + Orthophosphate + L-Glutamine (R00253, EC 6.3.1.2). Catalysed by glutamine synthetase: LOOC260_109390.
  L-Glutamate <=> Ammonia. L-Glutamate + NADP+ + H2O <=> 2-Oxoglutarate + Ammonia + NADPH + H+ (R00248, EC 1.4.1.4). Catalysed by glutamate dehydrogenase (NADP+): LOOC260_100790.
